EMBL GEMs Brackiella oedipodis DSM 13743: Methionine Metabolism
Organism: Brackiella oedipodis DSM 13743
15 reactions and 9 genes.
The model file names no subsystems; reactions are grouped by the subsystem or pathway that their identifiers have in BiGG, VMH, KEGG or MetaCyc, so a group may be only a fragment of its pathway.

1. Adenosylhomocysteinase, EC 3.3.1.1
   S-Adenosyl-L-homocysteine + H2O <=> Adenosine + L-Homocysteine  (cytosol)
   Genes: WP_028357625.1

2. Methionine synthase, EC 2.1.1.13
   5-Methyltetrahydrofolate + L-Homocysteine => H+ + L-Methionine + 5,6,7,8-Tetrahydrofolate  (cytosol)
   Genes: WP_028358198.1

3. Methionine adenosyltransferase, EC 2.5.1.6
   ATP + H2O + L-Methionine => S-Adenosyl-L-methionine + Phosphate + Diphosphate  (cytosol)
   Genes: WP_028357624.1

4. Methionine oxidation (spontaneous)
   Hydrogen peroxide + L-Methionine => H2O + L-Methionine Sulfoxide  (cytosol)
   Genes: none (spontaneous)

5. L-methionine-S-oxide reductase, EC 1.8.4.14
   L-Methionine Sulfoxide + Reduced thioredoxin => H2O + L-Methionine + Oxidized thioredoxin  (cytosol)
   Genes: WP_038369386.1

6. Methionine oxidation 2 (spontaneous)
   Hydrogen peroxide + L-Methionine => H2O + L-methionine-R-sulfoxide  (cytosol)
   Genes: none (spontaneous)

7. L-methionine-R-sulfoxide reductase, EC 1.8.4.14
   L-methionine-R-sulfoxide + Reduced thioredoxin => H2O + L-Methionine + Oxidized thioredoxin  (cytosol)
   Genes: WP_038369386.1

8. METS, EC 2.1.1.13
   5-Methyltetrahydrofolate + L-Homocysteine => L-Methionine + 5,6,7,8-Tetrahydrofolate  (cytosol)
   Genes: WP_028358198.1

9. S-adenosylhomocysteine nucleosidase, EC 3.2.2.9
   S-Adenosyl-L-homocysteine + H2O => Adenine + S-Ribosyl-L-homocysteine  (cytosol)
   Genes: WP_038369424.1

10. S-ribosylhomocysteine cleavage enzyme, EC 4.4.1.21
   S-Ribosyl-L-homocysteine => 4,5-dihydroxy-2,3-pentanedione + L-Homocysteine  (cytosol)

11. 4,5-dihydroxy-2,3-pentanedione cyclization (spontaneous)
   4,5-dihydroxy-2,3-pentanedione => H2O + 4-hydroxy-5-methyl-3(2H)-furanone  (cytosol)
   Genes: none (spontaneous)

12. Homoserine O trans acetylase, EC 2.3.1.31
   Acetyl-CoA + L-Homoserine <=> CoA + O Acetyl L homoserine  (cytosol)
   Genes: WP_038369257.1 and WP_084493507.1

13. O acetylhomoserine  thiol  lyase, EC 2.5.1.49
   Hydrogen sulfide + O Acetyl L homoserine => Acetate + H+ + L-Homocysteine  (cytosol)
   Genes: WP_028357020.1

14. Metb1, EC 2.5.1.48
   L-Cysteine + O Acetyl L homoserine => Acetate + L-Cystathionine + H+  (cytosol)

15. Cystathionine b-lyase, EC 4.4.1.8
   L-Cystathionine + H2O => L-Homocysteine + Ammonium + Pyruvate  (cytosol)
   Genes: WP_028357299.1

Genes: WP_028357625.1, WP_038369424.1, WP_028357020.1, WP_028357299.1, WP_038369257.1, WP_084493507.1, WP_028357624.1, WP_028358198.1, WP_038369386.1